Target: Ndrg3
Organism: Rattus norvegicus (translated from human by orthology)
Identifier: Q6AYR2
Protein name: Protein NDRG3

Regulation collected from pathway and interaction resources:
Atr acts on Ndrg3 [SPIKE; PMID 18077418]